MapMan bin: Chromatin organisation > DNA methylation > cytosine methylation reader activities > methylation reader (MBD10-11)
Species: Elaeis guineensis
Database: MapMan bin assignment (PLAZA 5.0)
Identifier: 12.5.4.3
Parent bin: Chromatin organisation > DNA methylation > cytosine methylation reader activities

Genes assigned to this bin (3):
- p5.00_sc00199_p0009
- p5.00_sc00537_p0005
- p5.00_sc00541_p0002
